Pectin degradation in Coraliomargarita akajimensis DSM 45221

Class: Glycan metabolism. Proteins placed by automatic annotation (unreviewed entries).

Sub-pathway: 2-dehydro-3-deoxy-D-gluconate from pectin
Step 4 of 5: 5-dehydro-4-deoxy-D-glucuronate isomerase (EC 5.3.1.17). Genes: kduI (Caka_0451, D5EN41), kduI (Caka_0816, D5EQ72)
  5-dehydro-4-deoxy-D-glucuronate = 3-deoxy-D-glycero-2,5-hexodiulosonate [RHEA:23896]
